One subsystem of Gut microbiome atlas model msp_0971, a genome-scale metabolic model of Bacteroides sartorii (metagenomic species pangenome msp_0971): 4 reactions.
The model file names no subsystems; reactions are grouped by the subsystem or pathway that their identifiers have in BiGG, VMH, KEGG or MetaCyc, so a group may be only a fragment of its pathway.

1. 4-Hydroxybenzoate carboxy-lyase, EC 4.1.1.61
   H+ + 4-Hydroxybenzoate → CO2 + Phenol  (cytosol)

2. 4-Nitrophenyl phosphate phosphohydrolase, EC 3.1.3.1, 3.1.3.2, 3.1.3.41
   H2O + 4-Nitrophenyl phosphate → Phosphate + H+ + PNP  (cytosol)

3. Nitrile aminohydrolase, EC 3.5.5.1
   2 H2O + Cyanobenzene ⇌ NH3 + Benzoate  (cytosol)

4. 3-hydroxy-5-oxohexanoyl-CoA:acetate CoA-transferase, EC 2.8.3.8
   Acetyl-CoA + 3-Hydroxy-5-oxohexanoate ⇌ Acetate + 3-Hydroxy-5-oxohexanoyl-CoA  (cytosol)

Subsystem: Aminobenzoate degradation